A KEGG organism pathway
Organism: Enterobacter soli (Prokaryotes > Bacteria > Enterobacteria > Enterobacter)
The steps and any description are KEGG's general ones. This genome's genes are matched to them by orthology.

[Reactions]
- 5-Carboxy-2-pentenoyl-CoA => (3S)-3-Hydroxyadipyl-CoA. 5-Carboxy-2-pentenoyl-CoA + H2O <=> (3S)-3-Hydroxyadipyl-CoA (R06942, EC 4.2.1.17). Catalysed by enoyl-CoA hydratase: Entas_2031; 3-hydroxyacyl-CoA dehydrogenase / enoyl-CoA hydratase / 3-hydroxybutyryl-CoA epimerase: Entas_3054; 3-hydroxyacyl-CoA dehydrogenase / enoyl-CoA hydratase / 3-hydroxybutyryl-CoA epimerase / enoyl-CoA isomerase: Entas_4232.
- (3S)-3-Hydroxyadipyl-CoA => 3-Oxoadipyl-CoA. (3S)-3-Hydroxyadipyl-CoA + NAD+ <=> 3-Oxoadipyl-CoA + NADH + H+ (R06941, EC 1.1.1.35). Catalysed by 3-hydroxyacyl-CoA dehydrogenase / enoyl-CoA hydratase / 3-hydroxybutyryl-CoA epimerase: Entas_3054; 3-hydroxyacyl-CoA dehydrogenase / enoyl-CoA hydratase / 3-hydroxybutyryl-CoA epimerase / enoyl-CoA isomerase: Entas_4232.

[Compounds on the reference map, across all species]
Cyclohexanone; Cyclohexylamine; Cyclohexanol; 2-Hydroxycyclohexan-1-one; N-(6-Aminohexanoyl)-6-aminohexanoate; epsilon-Caprolactone; 3-Oxoadipyl-CoA; 6-Aminohexanoate; Cyclohexylsulfamate; 6-Hydroxyhexan-6-olide; trans-1,2-Cyclohexanediol; 1,8-Diazacyclotetradecane-2,9-dione; Adipate semialdehyde; 6-Hydroxyhexanoic acid; Adipate; Cyclohexane-1,2-dione; epsilon-Caprolactam; Cyclohexane; N-Cyclohexylformamide; Cyclohexyl isocyanide; cis-1,2-Cyclohexanediol; Adipyl-CoA; 5-Carboxy-2-pentenoyl-CoA; (3S)-3-Hydroxyadipyl-CoA; [N-(6-Aminohexanoyl)]n; 6-Aminohexanoate cyclic oligomer

The pathway described above: Caprolactam degradation - Enterobacter soli
KEGG pathway eas00930
Class: Metabolism > Xenobiotics biodegradation and metabolism

[Related pathways]
- Benzoate degradation
